Organism: Chryseobacterium takakiae. Proteins placed by automatic annotation (unreviewed entries).

Member: thymidylate synthase (EC 2.1.1.45). Genes: thyA (SAMN05444408_110140, A0A1M4ZML9)
  dUMP + (6R)-5,10-methylene-5,6,7,8-tetrahydrofolate = 7,8-dihydrofolate + dTMP [RHEA:12104]

Pathway: dTTP biosynthesis (pyrimidine metabolism) in Chryseobacterium takakiae.
